L-homocysteine biosynthesis in Trametes coccinea BRFM310

Class: Amino-acid biosynthesis. Proteins placed by automatic annotation (unreviewed entries).

Sub-pathway: L-homocysteine from S-adenosyl-L-homocysteine
Step 1 of 1: adenosylhomocysteinase (EC 3.13.2.1). Genes: PYCCODRAFT_1463405 (A0A1Y2J438)
  S-adenosyl-L-homocysteine + H2O = L-homocysteine + adenosine [RHEA:21708]
